LPS O-antigen biosynthesis in Thiohalocapsa marina

Class: Bacterial outer membrane biogenesis. Proteins placed by automatic annotation (unreviewed entries).

Member: dTDP-4-dehydrorhamnose reductase (EC 1.1.1.133). Genes: rfbD (F2Q65_00645, A0A5M8FVG9)
  dTDP-beta-L-rhamnose + NADP(+) = dTDP-4-dehydro-beta-L-rhamnose + NADPH + H(+) [RHEA:21796]
